MapMan bin: Photosynthesis > photophosphorylation > cytochrome b6/f complex > Rieske iron-sulfur component PetC
Species: Petunia axillaris
Database: MapMan bin assignment (PLAZA 5.0)
Identifier: 1.1.2.3
Parent bin: Photosynthesis > photophosphorylation > cytochrome b6/f complex

Genes assigned to this bin (1):
- Peaxi162Scf00485g00109
